# PKM
Organism: Homo sapiens

Predicted complexes listed under this subunit:
1. PKM, ACLY [hu.MAP2]
2. PKM, PRTFDC1 [hu.MAP]
3. MTHFD1, PKM [hu.MAP3]
4. PKM, PRDX2, ACLY [hu.MAP2]
5. AK1, MTHFD1, PKM, GMPS [hu.MAP3]
6. IDH1, PKM, GBE1, PRTFDC1 [hu.MAP]
7. PKM, CPOX, FSCN1, CARHSP1 [hu.MAP2]
8. PKM, EPAS1, EGLN1, EGLN3 [CFinder, Compleat]
9. PKM, SPR, CPOX, CRIP2, FSCN1, MVB12B, CARHSP1 [hu.MAP2]
10. MTHFD1, PKM, ATIC, GMPS, PPA1, HADH, PPP1R14B [hu.MAP3]